# Fusobacterium nucleatum KCOM3714

Carbohydrate-active enzymes of this genome, by CAZy family (locus or protein name [GenBank protein]).
Taxonomy ID: 851
Lineage: cellular organisms; Bacteria; Fusobacteriati; Fusobacteriota; Fusobacteriia; Fusobacteriales; Fusobacteriaceae; Fusobacterium
Glycoside Hydrolases (GH) in 6 proteins; GlycosylTransferases (GT) in 24 proteins; Carbohydrate Esterases (CE) in 3 proteins; Carbohydrate-Binding Modules (CBM) in 3 proteins

GH23
  KST87_03015 [WXZ98305.1]
GH73
  KST87_01455 [WXZ98024.1]
GH77
  KST87_04880 (MalQ) [WXZ98657.1]
GH191
  KST87_07635 [WXZ97318.1]
GT2
  KST87_03865 [WXZ98470.1]
  KST87_01040 [WXZ97942.1]
  KST87_00965 [WXZ97929.1]
  KST87_01655 [WXZ98063.1]
GT4
  KST87_07620 (PelF) [WXZ97315.1]
  KST87_07900 [WXZ97367.1]
  KST87_00555 (fragment) [WXZ98669.1]
GT4+CE4
  KST87_07660 [WXZ97323.1]
GT5
  KST87_04905 [WXZ98662.1]
GT9
  KST87_07910 [WXZ97369.1]
  KST87_03845 [WXZ98466.1]
  KST87_03855 [WXZ98468.1]
  KST87_03860 [WXZ98469.1]
  KST87_04290 [WXZ98549.1]
GT19
  KST87_06055 (LpxB) [WXZ97027.1]
GT28
  KST87_08675 (MurG) [WXZ97513.1]
GT30
  KST87_01360 (TrmB) [WXZ98005.1]
GT35
  KST87_04885 [WXZ98658.1]
GT51
  KST87_03940 [WXZ98484.1]
  KST87_06125 (PbpC) [WXZ97041.1]
GT104
  KST87_05525 (EarP) [WXZ96927.1]
GT119
  KST87_09995 [WXZ97729.1]
  KST87_04150 (RodA) [WXZ98523.1]
GTnc
  KST87_00975 [WXZ97931.1]
CE9
  KST87_03610 (NagA) [WXZ98421.1]
CE11
  KST87_06075 (LpxC) [WXZ97031.1]
CBM48+GH13
  KST87_04890 (GlgB) [WXZ98659.1]
  KST87_05155 [WXZ96858.1]
CBM50+CBM50
  KST87_03205 [WXZ98342.1]